Metabolic network rhea_PYRFU of Pyrococcus furiosus (strain ATCC 43587 / DSM 3638 / JCM 8422 / Vc1): one group of reactions.

- Xaa-Pro dipeptidase: L-proline + an L-alpha-amino acid <=> Xaa-L-Pro dipeptide + H2O [generic compartment 1]. Genes: pepQ

Group: Hydrolases: acting on peptide bonds (peptidases) (EC 3.4)
